Glycolysis in Komagataella phaffii CBS 7435

Class: Carbohydrate degradation. Proteins placed by automatic annotation (unreviewed entries).

Sub-pathway: D-glyceraldehyde 3-phosphate and glycerone phosphate from D-glucose
Step 1 of 4: hexokinase (EC 2.7.1.1); glucokinase (EC 2.7.1.2). Genes: HXK1 (PP7435_Chr1-1362, F2QQ02), HXK2 (PP7435_Chr3-0751, F2QWC7)
  D-glucose + ATP = D-glucose 6-phosphate + ADP + H(+) [RHEA:17825]
  a D-hexose + ATP = a D-hexose 6-phosphate + ADP + H(+) [RHEA:22740]
  D-fructose + ATP = D-fructose 6-phosphate + ADP + H(+) [RHEA:16125]
Step 2 of 4: glucose-6-phosphate isomerase (EC 5.3.1.9). Genes: PGI1 (PP7435_Chr3-0754, F2QWD0)
  alpha-D-glucose 6-phosphate = beta-D-fructose 6-phosphate [RHEA:11816]
Step 3 of 4: 6-phosphofructokinase (EC 2.7.1.11). Genes: PFK2 (PP7435_Chr1-0820, F2QN05), PFK1 (PP7435_Chr2-0897, F2QT51)
  beta-D-fructose 6-phosphate + ATP = beta-D-fructose 1,6-bisphosphate + ADP + H(+) [RHEA:16109]
Step 4 of 4: fructose-bisphosphate aldolase (EC 4.1.2.13). Genes: FBA1-1 (PP7435_Chr1-0374, F2QM84), FBA1-2 (PP7435_Chr1-0639, F2QP45)
  beta-D-fructose 1,6-bisphosphate = D-glyceraldehyde 3-phosphate + dihydroxyacetone phosphate [RHEA:14729]

Sub-pathway: D-glyceraldehyde 3-phosphate from glycerone phosphate
Step 1 of 1: triose-phosphate isomerase (EC 5.3.1.1). Genes: TPI1 (PP7435_Chr3-0220, F2QUW4)
  D-glyceraldehyde 3-phosphate = dihydroxyacetone phosphate [RHEA:18585]

Sub-pathway: pyruvate from D-glyceraldehyde 3-phosphate
Step 1 of 5: glyceraldehyde-3-phosphate dehydrogenase (phosphorylating) (EC 1.2.1.12); glyceraldehyde-3-phosphate dehydrogenase (NAD(P)(+)) (phosphorylating) (EC 1.2.1.59). Genes: TDH3 (PP7435_Chr2-0858, F2QT12)
  D-glyceraldehyde 3-phosphate + phosphate + NAD(+) = (2R)-3-phospho-glyceroyl phosphate + NADH + H(+) [RHEA:10300]
Step 3 of 5: phosphoglycerate mutase (2,3-diphosphoglycerate-dependent) (EC 5.4.2.11); phosphoglycerate mutase (2,3-diphosphoglycerate-independent) (EC 5.4.2.12). Genes: GPM1 (PP7435_Chr3-0360, F2QV99), GPM3 (PP7435_Chr3-0506, F2QVN8)
  (2R)-2-phosphoglycerate = (2R)-3-phosphoglycerate [RHEA:15901]
Step 4 of 5: phosphopyruvate hydratase (EC 4.2.1.11). Genes: ENO1 (PP7435_Chr3-1154, F2QXG9)
  (2R)-2-phosphoglycerate = phosphoenolpyruvate + H2O [RHEA:10164]
Step 5 of 5: pyruvate kinase (EC 2.7.1.40). Genes: CDC19 (PP7435_Chr2-0503, F2QS13)
  pyruvate + ATP = phosphoenolpyruvate + ADP + H(+) [RHEA:18157]

Not placed at a step:
Other members. Genes: PP7435_Chr1-1242 (F2QPN8), GLK1 (PP7435_Chr4-0345, F2QYN7)
